Organism: Amaricoccus macauensis. Proteins placed by automatic annotation (unreviewed entries).

Sub-pathway: glutaryl-CoA from L-lysine
Step 6 of 6: dihydrolipoyllysine-residue succinyltransferase (EC 2.3.1.61). Genes: HNP73_004124 (A0A840SY76)
  N(6)-[(R)-dihydrolipoyl]-L-lysyl-[protein] + succinyl-CoA = N(6)-[(R)-S(8)-succinyldihydrolipoyl]-L-lysyl-[protein] + CoA [RHEA:15213]

Pathway: L-lysine degradation via saccharopine pathway (amino-acid degradation) in Amaricoccus macauensis.
